Solute transport > carrier-mediated transport > plastidial nitrite transporter (NITR2)
Carica papaya, MapMan bin assignment (PLAZA 5.0)

Identifier: 24.2.23
Parent bin: Solute transport > carrier-mediated transport

Genes assigned to this bin (1):
- Cpa.g.sc414.2
